Pathway: Inositol phosphate metabolism - Neisseria sp. KEM232
KEGG pathway nek00562
Organism: Neisseria sp. KEM232 (Prokaryotes > Bacteria > Betaproteobacteria > Neisseria)
Genes are placed on KEGG's reference pathway by orthology. The organism may not use every step.
Class: Metabolism > Carbohydrate metabolism

[Reactions]
* 1D-myo-Inositol 3-phosphate => myo-Inositol. 1D-myo-Inositol 3-phosphate + H2O <=> myo-Inositol + Orthophosphate (R01187, EC 3.1.3.25). Catalysed by myo-inositol-1(or 4)-monophosphatase: CGZ77_11770, CGZ77_05760.
* Inositol 1-phosphate => myo-Inositol. Inositol 1-phosphate + H2O <=> myo-Inositol + Orthophosphate (R01185, EC 3.1.3.25). Catalysed by myo-inositol-1(or 4)-monophosphatase: CGZ77_11770, CGZ77_05760.
* Glycerone phosphate => D-Glyceraldehyde 3-phosphate. D-Glyceraldehyde 3-phosphate <=> Glycerone phosphate (R01015, EC 5.3.1.1). Catalysed by triosephosphate isomerase (TIM): CGZ77_02820.
* myo-Inositol 4-phosphate => myo-Inositol. myo-Inositol 4-phosphate + H2O <=> myo-Inositol + Orthophosphate (R01186, EC 3.1.3.25). Catalysed by myo-inositol-1(or 4)-monophosphatase: CGZ77_11770, CGZ77_05760.
